Organism: Herbiconiux ginsengi. Proteins placed by automatic annotation (unreviewed entries).

Sub-pathway: L-homoserine from L-aspartate
Step 1 of 3: aspartate kinase (EC 2.7.2.4). Genes: SAMN05216554_4350 (A0A1H3TM56)
  L-aspartate + ATP = 4-phospho-L-aspartate + ADP [RHEA:23776]
Step 2 of 3: aspartate-semialdehyde dehydrogenase (EC 1.2.1.11). Genes: asd (SAMN05216554_4351, A0A1H3TNC9)
  L-aspartate 4-semialdehyde + phosphate + NADP(+) = 4-phospho-L-aspartate + NADPH + H(+) [RHEA:24284]
Step 3 of 3: homoserine dehydrogenase (EC 1.1.1.3). Genes: SAMN05216554_2277 (A0A1H3Q2J4)
  L-homoserine + NAD(+) = L-aspartate 4-semialdehyde + NADH + H(+) [RHEA:15757]
  L-homoserine + NADP(+) = L-aspartate 4-semialdehyde + NADPH + H(+) [RHEA:15761]

Sub-pathway: L-methionine from L-homocysteine (MetE route)
Step 1 of 1: 5-methyltetrahydropteroyltriglutamate--homocysteine S-methyltransferase (EC 2.1.1.14). Genes: metE (SAMN05216554_3923, A0A1H3T259)
  5-methyltetrahydropteroyltri-L-glutamate + L-homocysteine = tetrahydropteroyltri-L-glutamate + L-methionine [RHEA:21196]

Sub-pathway: O-acetyl-L-homoserine from L-homoserine
Step 1 of 1: homoserine O-acetyltransferase (EC 2.3.1.31). Genes: metXA (SAMN05216554_2303, A0A1H3Q4J5)
  L-homoserine + acetyl-CoA = O-acetyl-L-homoserine + CoA [RHEA:13701]

Pathway: L-methionine biosynthesis via de novo pathway (amino-acid biosynthesis) in Herbiconiux ginsengi.
